Proline biosynthesis in Aromatoleum aromaticum EbN1

Genome GCF_000025965.1 (Betaproteobacteria); 4 of 4 orthologous groups present.

- ProB, Glutamate 5-kinase (COG0263; EC 2.7.2.11): EBN1_RS02275 (WP_011236301.1, 371 aa)
  L-glutamate + ATP = L-glutamyl 5-phosphate + ADP
- ProA, Gamma-glutamyl phosphate reductase (COG0014; EC 1.2.1.41): EBN1_RS12345 (WP_011238295.1, 425 aa)
  L-glutamate 5-semialdehyde + phosphate + NADP(+) = L-glutamyl 5-phosphate + NADPH + H(+)
- ProC, Pyrroline-5-carboxylate reductase (COG0345; EC 1.5.1.2): EBN1_RS04920 (WP_041646940.1, 270 aa)
  (1) L-proline + NAD(+) = (S)-1-pyrroline-5-carboxylate + NADH + 2 H(+). (2) L-proline + NADP(+) = (S)-1-pyrroline-5-carboxylate + NADPH + 2 H(+)
- OCDMu, Ornithine cyclodeaminase (COG2423; EC 4.3.1.12): EBN1_RS11720 (WP_011238169.1, 317 aa)
  L-ornithine = L-proline + NH4(+)
